Pathway: IgSF CAM signaling - Pyricularia pennisetigena
KEGG pathway ppei04517
Organism: Pyricularia pennisetigena (Eukaryotes > Fungi > Ascomycetes > Sordariomycetes)
Genes are placed on KEGG's reference pathway by orthology. The organism may not use every step.

Interactions and regulation (reference wiring, genes placed by orthology)
- PpBr36_06088 [PAK1] activates PpBr36_08704 [CDC42] and PpBr36_09698 [RAC1].
- PpBr36_10710 [ARF6] activates PpBr36_09698 [RAC1].
- PpBr36_09203 [WASL] indirectly activates PpBr36_03159 [ARPC5] group (PpBr36_03159 [ARPC5], PpBr36_09379 [ARPC4], PpBr36_08846 [ARPC3], PpBr36_00162 [ARPC1A_B], PpBr36_04343 [ACTR3], PpBr36_10696 [ACTR2], PpBr36_00372 [ARPC2]).
- PpBr36_04931 [PRKCA] indirectly activates PpBr36_01347 [P38] and PpBr36_03091 [ERK].

Genes
- PpBr36_00151: hypothetical protein [K07374]
- PpBr36_07136: hypothetical protein [K07374]
- PpBr36_08558: hypothetical protein [K07375]
- PpBr36_00713: hypothetical protein [K10418]
- PpBr36_01814: hypothetical protein [K04513]
- PpBr36_06088: uncharacterized protein [K04409; EC 2.7.11.1]
- PpBr36_08704: hypothetical protein [K04393]
- PpBr36_09698: uncharacterized protein [K04392]
- PpBr36_04448: hypothetical protein [K03083; EC 2.7.11.26]
- PpBr36_09203: uncharacterized protein [K23612]
- PpBr36_09468: uncharacterized protein [K10352]
- PpBr36_10710: uncharacterized protein [K07941]
- PpBr36_10696: uncharacterized protein [K17260]
- PpBr36_04343: hypothetical protein [K18584]
- PpBr36_00162: hypothetical protein [K05757]
- PpBr36_00372: hypothetical protein [K05758]
- PpBr36_08846: hypothetical protein [K05756]
- PpBr36_09379: uncharacterized protein [K05755]
- PpBr36_03159: hypothetical protein [K05754]
- PpBr36_04931: hypothetical protein [K02677; EC 2.7.11.13]
- PpBr36_01347: hypothetical protein [K04441; EC 2.7.11.24]
- PpBr36_03091: hypothetical protein [K04371; EC 2.7.11.24]
- PpBr36_01314: hypothetical protein [K06276; EC 2.7.11.1]
